MapMan bin: Protein translocation > chloroplast > inner envelope TIC translocation system > co-chaperone (Tic40)
Species: Chlamydomonas reinhardtii
Database: MapMan bin assignment (PLAZA 5.0)
Identifier: 23.1.3.3
Parent bin: Protein translocation > chloroplast > inner envelope TIC translocation system

Genes assigned to this bin (1):
- CHLRE_12g508000v5 (uncharacterized protein)
